# Homologous recombination - Herminiimonas arsenicoxydans
KEGG pathway har03440
Organism: Herminiimonas arsenicoxydans (Prokaryotes > Bacteria > Betaproteobacteria > Herminiimonas)
Genes are placed on KEGG's reference pathway by orthology. The organism may not use every step.
Class: Genetic Information Processing > Replication and repair

Homologous recombination (HR) is essential for the accurate repair of DNA double-strand breaks (DSBs), potentially lethal lesions. HR takes place in the late S-G2 phase of the cell cycle and involves the generation of a single-stranded region of DNA, followed by strand invasion, formation of a Holliday junction, DNA synthesis using the intact strand as a template, branch migration and resolution. It is investigated that RecA/Rad51 family proteins play a central role. The breast cancer susceptibility protein Brca2 and the RecQ helicase BLM (Bloom syndrome mutated) are tumor suppressors that maintain genome integrity, at least in part, through HR.

## Genes
  recJ (HEAR2227): Single-stranded-DNA-specific exonuclease RecJ [K07462; EC 3.1.-.-]
  HEAR1977: Putative single-stranded DNA binding protein [K03111]
  ssb (HEAR3096): Single-stranded DNA-binding protein (SSB) (Helix-destabilizing protein) [K03111]
  recO (HEAR2061): DNA repair protein recO (Recombination protein O) [K03584]
  recR (HEAR1047): Recombination protein RecR [K06187]
  recA (HEAR2628): Protein RecA (Recombinase A) [K03553]
  polA (HEAR0269): DNA polymerase I (POL I) [K02335; EC 2.7.7.7]
  ruvA (HEAR0257): Holliday junction DNA helicase ruvA [K03550]
  ruvB (HEAR0258): Holliday junction DNA helicase ruvB [K03551; EC 5.6.2.4]
  ruvC (HEAR0256): Crossover junction endodeoxyribonuclease ruvC (Holliday junction nuclease ruvC) (Holliday juction resolvase ruvC) [K01159; EC 3.1.21.10]
  recG (HEAR0301): ATP-dependent DNA helicase recG [K03655; EC 5.6.2.4]
  HEAR0611: Conserved hypothetical protein [K03655; EC 5.6.2.4]
  dnaE (HEAR0456): DNA polymerase III, alpha subunit [K02337; EC 2.7.7.7]
  dnaN (HEAR0003): DNA polymerase III, beta subunit [K02338; EC 2.7.7.7]
  dnaX (HEAR1045): DNA polymerase III subunit tau [Contains: DNA polymerase III subunit gamma] [K02343; EC 2.7.7.7]
  holA (HEAR2663): DNA polymerase III, delta subunit [K02340; EC 2.7.7.7]
  holB (HEAR1397): DNA polymerase III, delta prime subunit [K02341; EC 2.7.7.7]
  HEAR0580: putative DNA-polymerase/ribonuclease/exonuclease [K02342; EC 2.7.7.7]
  dnaQ (HEAR2318): DNA polymerase III subunit epsilon [K02342; EC 2.7.7.7]
  HEAR0742: putative DNA polymerase III chi subunit, HolC [K02339; EC 2.7.7.7]
  priA (HEAR3385): Primosomal protein N' [K04066; EC 5.6.2.4]
  priB (HEAR2161): Primosomal replication protein N [K02686]
